A KEGG organism pathway
Organism: Lacrimispora xylanolytica (Prokaryotes > Bacteria > Clostridia > Lacrimispora)
Genes are placed on KEGG's reference pathway by orthology. The organism may not use every step.

## Genes
  OW255_19190: N-acetylmuramoyl-L-alanine amidase [K01448; EC 3.5.1.28]
  OW255_07990: N-acetylmuramoyl-L-alanine amidase [K01448; EC 3.5.1.28]

Name of this pathway: Cationic antimicrobial peptide (CAMP) resistance - Lacrimispora xylanolytica
KEGG pathway lxa01503
Class: Human Diseases > Drug resistance: antimicrobial

Cationic antimicrobial peptides (CAMPs) play an important role in host defense against microbial infection and are key components of the innate immune response. These are found among all classes of life ranging from prokaryotes to humans. In addition to the natural peptides, thousands of synthetic variants have been produced. CAMPs weaken the integrity of the bacterial inner and outer membranes and subsequently kill bacterial cells. On the other hand, bacteria have developed a number of mechanisms against CAMPs. These resistance mechanisms include decreased affinity to CAMPs by substitution of anionic cell surface constituents with cationic molecules; biosynthesis and crosslinking of cell envelope components; external trapping mechanisms that bind or neutralize the CAMPs by direct secretion of proteins, or the release of CAMPs binding molecules from the host cell surface; membrane efflux pumps; and production of peptidases.
